L-arginine biosynthesis in Marinobacter nauticus

Class: Amino-acid biosynthesis. Proteins placed by automatic annotation (unreviewed entries).

Sub-pathway: N(2)-acetyl-L-ornithine from L-glutamate
Step 1 of 4: amino-acid N-acetyltransferase (EC 2.3.1.1). Genes: argA (BEE62_02500, A0A1M2V1A0)
  L-glutamate + acetyl-CoA = N-acetyl-L-glutamate + CoA + H(+) [RHEA:24292]
Step 1 of 4: amino-acid N-acetyltransferase (EC 2.3.1.1); glutamate N-acetyltransferase (EC 2.3.1.35). Genes: argJ (BEE62_15260, A0A1M2V140)
  L-glutamate + acetyl-CoA = N-acetyl-L-glutamate + CoA + H(+) [RHEA:24292]
  N(2)-acetyl-L-ornithine + L-glutamate = N-acetyl-L-glutamate + L-ornithine [RHEA:15349]
Step 2 of 4: acetylglutamate kinase (EC 2.7.2.8). Genes: argB (BEE62_02485, A0A1M2UUP3)
  N-acetyl-L-glutamate + ATP = N-acetyl-L-glutamyl 5-phosphate + ADP [RHEA:14629]
Step 3 of 4: N-acetyl-gamma-glutamyl-phosphate reductase (EC 1.2.1.38). Genes: argC (BEE62_17435, A0A1M2UST1)
  N-acetyl-L-glutamate 5-semialdehyde + phosphate + NADP(+) = N-acetyl-L-glutamyl 5-phosphate + NADPH + H(+) [RHEA:21588]
Step 4 of 4: acetylornithine transaminase (EC 2.6.1.11). Genes: argD (BEE62_03720, A0A1M2UVB4)
  N(2)-acetyl-L-ornithine + 2-oxoglutarate = N-acetyl-L-glutamate 5-semialdehyde + L-glutamate [RHEA:18049]

Sub-pathway: carbamoyl phosphate from bicarbonate
Step 1 of 1: carbamoyl-phosphate synthase (glutamine-hydrolyzing) (EC 6.3.5.5). Genes: carA (BEE62_03490, A0A1M2UVB3)
  hydrogencarbonate + L-glutamine + 2 ATP + H2O = carbamoyl phosphate + L-glutamate + 2 ADP + phosphate + 2 H(+) [RHEA:18633]
  L-glutamine + H2O = L-glutamate + NH4(+) [RHEA:15889]
Step 1 of 1: carbamoyl-phosphate synthase (glutamine-hydrolyzing) (EC 6.3.5.5); carbamoyl-phosphate synthase (ammonia) (EC 6.3.4.16). Genes: carB (BEE62_03495, A0A1M2UV73)
  hydrogencarbonate + L-glutamine + 2 ATP + H2O = carbamoyl phosphate + L-glutamate + 2 ADP + phosphate + 2 H(+) [RHEA:18633]
  hydrogencarbonate + NH4(+) + 2 ATP = carbamoyl phosphate + 2 ADP + phosphate + 2 H(+) [RHEA:18029]

Sub-pathway: L-arginine from L-ornithine and carbamoyl phosphate
Step 2 of 3: argininosuccinate synthase (EC 6.3.4.5). Genes: argG (BEE62_07255, A0A1M2UX46)
  L-citrulline + L-aspartate + ATP = 2-(N(omega)-L-arginino)succinate + AMP + diphosphate + H(+) [RHEA:10932]
Step 3 of 3: argininosuccinate lyase (EC 4.3.2.1). Genes: argH (BEE62_17995, A0A1M2US73)
  2-(N(omega)-L-arginino)succinate = fumarate + L-arginine [RHEA:24020]
